Ethylene biosynthesis and signaling

Organism: Quercus lobata
Source: Plant Reactome R-QLO-5225808

Inferred computationally, by protein orthology, from the curated rice pathway; names of forms and residue numbers follow that pathway's proteins.

Parent pathway: Hormone signaling, transport, and metabolism
Child pathways:
- Ethylene biosynthesis from methionine
- Ethylene mediated signaling

Participating genes (sub-pathways included) (19): ACS1, ACS7, ACS9, ERF-1, LOC115957337, LOC115957349, LOC115957361, LOC115960313, LOC115978964, LOC115981537, LOC115985020, LOC115990424, LOC115992552, LOC115994744, QL01p042007, QL04p030416, QL04p030449, QL04p055280, SAM-2